A KEGG organism pathway
Organism: Lacunisphaera limnophila (Prokaryotes > Bacteria > Verrucomicrobiota > Lacunisphaera)
The steps and any description are KEGG's general ones. This genome's genes are matched to them by orthology.

## Reactions
* L-Tyrosine => L-Tyrosyl-tRNA(Tyr). ATP + L-Tyrosine + tRNA(Tyr) <=> AMP + Diphosphate + L-Tyrosyl-tRNA(Tyr) (R02918, EC 6.1.1.1). Catalysed by tyrosyl-tRNA synthetase: tyrS (Verru16b_02973).
* L-Alanine => L-Alanyl-tRNA. ATP + L-Alanine + tRNA(Ala) <=> AMP + Diphosphate + L-Alanyl-tRNA (R03038, EC 6.1.1.7). Catalysed by alanyl-tRNA synthetase: alaS (Verru16b_02449).
* L-Arginine => L-Arginyl-tRNA(Arg). ATP + L-Arginine + tRNA(Arg) <=> AMP + Diphosphate + L-Arginyl-tRNA(Arg) (R03646, EC 6.1.1.19). Catalysed by arginyl-tRNA synthetase: argS (Verru16b_03560).
* L-Asparagine => L-Asparaginyl-tRNA(Asn). ATP + L-Asparagine + tRNA(Asn) <=> AMP + Diphosphate + L-Asparaginyl-tRNA(Asn) (R03648, EC 6.1.1.22). Catalysed by asparaginyl-tRNA synthetase: asnS (Verru16b_01590).
* L-Asparaginyl-tRNA(Asn) => L-Aspartyl-tRNA(Asn). L-Asparaginyl-tRNA(Asn) + L-Glutamate + Orthophosphate + ADP <=> L-Aspartyl-tRNA(Asn) + L-Glutamine + ATP + H2O (R04212, EC 6.3.5.6). Catalysed by aspartyl-tRNA(Asn)/glutamyl-tRNA(Gln) amidotransferase subunit A: gatA_2 (Verru16b_03429); aspartyl-tRNA(Asn)/glutamyl-tRNA(Gln) amidotransferase subunit B: gatB (Verru16b_03428); aspartyl-tRNA(Asn)/glutamyl-tRNA(Gln) amidotransferase subunit C: gatC (Verru16b_03430).
* L-Cysteine => L-Cysteinyl-tRNA(Cys). ATP + L-Cysteine + tRNA(Cys) <=> AMP + Diphosphate + L-Cysteinyl-tRNA(Cys) (R03650, EC 6.1.1.16). Catalysed by cysteinyl-tRNA synthetase: cysS (Verru16b_02721).
* L-Glutamate => L-Glutamyl-tRNA(Gln). ATP + L-Glutamate + tRNA(Gln) <=> AMP + Diphosphate + L-Glutamyl-tRNA(Gln) (R03651, EC 6.1.1.24). Catalysed by nondiscriminating glutamyl-tRNA synthetase: gltX1 (Verru16b_02696).
* L-Glutamine => Glutaminyl-tRNA. ATP + L-Glutamine + tRNA(Gln) <=> AMP + Diphosphate + Glutaminyl-tRNA (R03652, EC 6.1.1.18). Catalysed by glutaminyl-tRNA synthetase: glnS (Verru16b_02707).
* Glutaminyl-tRNA => L-Glutamyl-tRNA(Gln). Glutaminyl-tRNA + L-Glutamate + Orthophosphate + ADP <=> L-Glutamyl-tRNA(Gln) + L-Glutamine + ATP + H2O (R03905, EC 6.3.5.7). Catalysed by aspartyl-tRNA(Asn)/glutamyl-tRNA(Gln) amidotransferase subunit A: gatA_2; aspartyl-tRNA(Asn)/glutamyl-tRNA(Gln) amidotransferase subunit B: gatB; aspartyl-tRNA(Asn)/glutamyl-tRNA(Gln) amidotransferase subunit C: gatC.
* Glycine => Glycyl-tRNA(Gly). ATP + Glycine + tRNA(Gly) <=> AMP + Diphosphate + Glycyl-tRNA(Gly) (R03654, EC 6.1.1.14). Catalysed by glycyl-tRNA synthetase: glyQS (Verru16b_01171).
* L-Histidine => L-Histidyl-tRNA(His). ATP + L-Histidine + tRNA(His) <=> AMP + Diphosphate + L-Histidyl-tRNA(His) (R03655, EC 6.1.1.21). Catalysed by histidyl-tRNA synthetase: hisS (Verru16b_03376).
* L-Isoleucine => L-Isoleucyl-tRNA(Ile). ATP + L-Isoleucine + tRNA(Ile) <=> AMP + Diphosphate + L-Isoleucyl-tRNA(Ile) (R03656, EC 6.1.1.5). Catalysed by isoleucyl-tRNA synthetase: ileS (Verru16b_02963).
* L-Leucine => L-Leucyl-tRNA. ATP + L-Leucine + tRNA(Leu) <=> AMP + Diphosphate + L-Leucyl-tRNA (R03657, EC 6.1.1.4). Catalysed by leucyl-tRNA synthetase: leuS (Verru16b_03401).
* L-Lysine => L-Lysyl-tRNA. ATP + L-Lysine + tRNA(Lys) <=> AMP + Diphosphate + L-Lysyl-tRNA (R03658, EC 6.1.1.6). Catalysed by lysyl-tRNA synthetase, class II: lysS (Verru16b_00068).
* L-Methionine => L-Methionyl-tRNA. ATP + L-Methionine + tRNA(Met) <=> AMP + Diphosphate + L-Methionyl-tRNA (R03659, EC 6.1.1.10). Catalysed by methionyl-tRNA synthetase: metG (Verru16b_02460).
* L-Methionyl-tRNA + 10-Formyltetrahydrofolate <=> Tetrahydrofolate + N-Formylmethionyl-tRNA (R03940, EC 2.1.2.9). Catalysed by methionyl-tRNA formyltransferase: fmt (Verru16b_03086), arnA (Verru16b_02069).
* L-Phenylalanine => L-Phenylalanyl-tRNA(Phe). ATP + L-Phenylalanine + tRNA(Phe) <=> AMP + Diphosphate + L-Phenylalanyl-tRNA(Phe) (R03660, EC 6.1.1.20). Catalysed by phenylalanyl-tRNA synthetase alpha chain: pheS (Verru16b_03433); phenylalanyl-tRNA synthetase beta chain: pheT (Verru16b_03432).
* L-Proline => L-Prolyl-tRNA(Pro). ATP + L-Proline + tRNA(Pro) <=> AMP + Diphosphate + L-Prolyl-tRNA(Pro) (R03661, EC 6.1.1.15). Catalysed by prolyl-tRNA synthetase: proS (Verru16b_02887).
* L-Serine => L-Seryl-tRNA(Ser). ATP + L-Serine + tRNA(Ser) <=> AMP + Diphosphate + L-Seryl-tRNA(Ser) (R03662, EC 6.1.1.11). Catalysed by seryl-tRNA synthetase: serS (Verru16b_02474).
* L-Threonine => L-Threonyl-tRNA(Thr). ATP + L-Threonine + tRNA(Thr) <=> AMP + Diphosphate + L-Threonyl-tRNA(Thr) (R03663, EC 6.1.1.3). Catalysed by threonyl-tRNA synthetase: thrS (Verru16b_02720).
* L-Tryptophan => L-Tryptophanyl-tRNA(Trp). ATP + L-Tryptophan + tRNA(Trp) <=> AMP + Diphosphate + L-Tryptophanyl-tRNA(Trp) (R03664, EC 6.1.1.2). Catalysed by tryptophanyl-tRNA synthetase: trpS (Verru16b_02412).
* L-Valine => L-Valyl-tRNA(Val). ATP + L-Valine + tRNA(Val) <=> AMP + Diphosphate + L-Valyl-tRNA(Val) (R03665, EC 6.1.1.9). Catalysed by valyl-tRNA synthetase: valS (Verru16b_02272).
* L-Aspartate => L-Aspartyl-tRNA(Asp). tRNA(Asp) + L-Aspartate + ATP <=> L-Aspartyl-tRNA(Asp) + Diphosphate + AMP (R05577, EC 6.1.1.12). Catalysed by aspartyl-tRNA synthetase: aspS (Verru16b_02504).
* L-Glutamate => L-Glutamyl-tRNA(Glu). tRNA(Glu) + L-Glutamate + ATP <=> L-Glutamyl-tRNA(Glu) + Diphosphate + AMP (R05578, EC 6.1.1.24). Catalysed by nondiscriminating glutamyl-tRNA synthetase: gltX1.
* L-Serine => L-Seryl-tRNA(Sec). ATP + L-Serine + tRNA(Sec) <=> AMP + Diphosphate + L-Seryl-tRNA(Sec) (R08218, EC 6.1.1.11). Catalysed by seryl-tRNA synthetase: serS.

## Other genes on the map
* Verru16b_02916: tRNA-Ala [K14218]
* Verru16b_02138: tRNA-Ala [K14218]
* Verru16b_00009: tRNA-Ala [K14218]
* Verru16b_00006: tRNA-Arg [K14219]
* Verru16b_00773: tRNA-Arg [K14219]
* Verru16b_02256: tRNA-Arg [K14219]
* Verru16b_02691: tRNA-Arg [K14219]
* Verru16b_03493: tRNA-Asn [K14220]
* Verru16b_00014: tRNA-Asp [K14221]
* Verru16b_02781: tRNA-Cys [K14222]
* Verru16b_03439: tRNA-Gln [K14223]
* Verru16b_01799: tRNA-Gln [K14223]
* Verru16b_03239: tRNA-Glu [K14224]
* Verru16b_01431: tRNA-Glu [K14224]
* Verru16b_00830: tRNA-Gly [K14225]
* Verru16b_02409: tRNA-Gly [K14225]
* Verru16b_02848: tRNA-Gly [K14225]
* Verru16b_02312: tRNA-His [K14226]
* Verru16b_02139: tRNA-Ile [K14227]
* Verru16b_00123: tRNA-Leu [K14228]
* Verru16b_00763: tRNA-Ser [K14228]
* Verru16b_01596: tRNA-Leu [K14228]
* Verru16b_01853: tRNA-Leu [K14228]
* Verru16b_02730: tRNA-Leu [K14228]
* Verru16b_02939: tRNA-Lys [K14229]
* Verru16b_03437: tRNA-Lys [K14229]
* Verru16b_00597: tRNA-Met [K14230]
* Verru16b_03139: tRNA-Met [K14230]
* Verru16b_02265: tRNA-Phe [K14231]
* Verru16b_00823: tRNA-Pro [K14232]
* Verru16b_00005: tRNA-Pro [K14232]
* Verru16b_03479: tRNA-Pro [K14232]
* Verru16b_00589: tRNA-Ser [K14233]
* Verru16b_01702: tRNA-Ser [K14233]
* Verru16b_03385: tRNA-Ser [K14233]
* Verru16b_00022: tRNA-Ser [K14233]
* Verru16b_00113: tRNA-Thr [K14234]
* Verru16b_00490: tRNA-Thr [K14234]
* Verru16b_03438: tRNA-Thr [K14234]
* Verru16b_00488: tRNA-Trp [K14235]
* Verru16b_02773: tRNA-Tyr [K14236]
* Verru16b_00650: tRNA-Val [K14237]
* Verru16b_03097: tRNA-Val [K14237]
* Verru16b_03352: tRNA-Val [K14237]

The pathway described above: Aminoacyl-tRNA biosynthesis - Lacunisphaera limnophila
KEGG pathway obg00970
Class: Genetic Information Processing > Translation
